Organism: Homo sapiens

Components:
1. MPI (Mannose-6-phosphate isomerase, UniProt P34949)
2. SCRN1 (Secernin-1, UniProt Q12765)
3. LACTB2 (Endoribonuclease LACTB2, UniProt Q53H82)

hu.MAP: huMAP3_00719.1
Evidence: machine learning method evidence used in automatic assertion (ECO:0008004)

Complex: Predicted complex LACTB2-MPI-SCRN1
Complex Portal accession: CPX-22306